A KEGG organism pathway
Organism: Methanomethylovorans hollandica (Prokaryotes > Archaea > Methanobacteriota > Methanomethylovorans)
The steps and any description are KEGG's general ones. This genome's genes are matched to them by orthology.

Reactions:
- L-Tyrosine <=> 3-(4-Hydroxyphenyl)pyruvate. L-Tyrosine + 2-Oxoglutarate <=> 3-(4-Hydroxyphenyl)pyruvate + L-Glutamate (R00734, EC 2.6.1.1, 2.6.1.9). Catalysed by aspartate aminotransferase: Metho_0198, Metho_0923; histidinol-phosphate aminotransferase: Metho_0451.
- Prephenate => 3-(4-Hydroxyphenyl)pyruvate. Prephenate + NAD+ <=> 3-(4-Hydroxyphenyl)pyruvate + CO2 + NADH + H+ (R01728, EC 1.3.1.12). Catalysed by prephenate dehydrogenase: Metho_0264.

Name of this pathway: Novobiocin biosynthesis - Methanomethylovorans hollandica
KEGG pathway mhz00401
Class: Metabolism > Biosynthesis of other secondary metabolites
